One subsystem of 16bestgem Fistulifera solaris, a genome-scale metabolic model of Fistulifera solaris: 4 reactions and 23 genes.

- N-acetyl-L-ornithine + 2-oxoglutarate <-> L-glutamate + N-acetyl-L-glutamate 5-semialdehyde in the cytosol. acetylornithine aminotransferase, encoded by (FisN_19Hh321 and FisN_19Lh321) or (FisN_UnNu107 and FisN_5Hu271) or (FisN_16Lh291 and FisN_16Hh291).
- N-acetyl-L-glutamate 5-semialdehyde + NADP+ + phosphate <-> H+ + N-acetylglutamyl-phosphate + NADPH in the cytosol. N-acetyl-gamma-glutamyl-phosphate reductase, encoded by (FisN_10Lh041 and FisN_10Hh041) or (FisN_16Lh011 and FisN_16Hh011) or (FisN_14Lu089) or (FisN_8Hh292 and FisN_8Lh292).
- N-acetyl-L-glutamate + ATP <-> N-acetylglutamyl-phosphate + ADP in the cytosol. acetylglutamate kinase, encoded by (FisN_10Lh041 and FisN_10Hh041) or (FisN_16Lh011 and FisN_16Hh011) or (FisN_24Lh108 and FisN_24Hh108).
- L-glutamate + acetyl-CoA <-> H+ + N-acetyl-L-glutamate + CoA in the cytosol. glutamate N-acetyltransferase / amino-acid N-acetyltransferase, encoded by (FisN_8Lh271 and FisN_8Lh094 and FisN_8Hh094 and FisN_8Hh271) or (FisN_9Hh189 and FisN_9Lh189) or (FisN_4Lh490 and FisN_4Hh490) or (FisN_10Lh041 and FisN_10Hh041).

Subsystem: L-ornithine biosynthesis I